Pathway: Lipoic acid metabolism - Pseudoxanthomonas sp. SE1
KEGG pathway psse00785
Organism: Pseudoxanthomonas sp. SE1 (Prokaryotes > Bacteria > other Gammaproteobacteria > Pseudoxanthomonas)
Genes are placed on KEGG's reference pathway by orthology. The organism may not use every step.
Only part of this genome's gene assignments is listed here.
Class: Metabolism > Metabolism of cofactors and vitamins

Pyruvate oxidation, pyruvate => acetyl-CoA (module M00307, complete in this genome)
(1) Pyruvate + Thiamin diphosphate => 2-(alpha-Hydroxyethyl)thiamine diphosphate. Pyruvate + Thiamin diphosphate <=> 2-(alpha-Hydroxyethyl)thiamine diphosphate + CO2 (R00014, EC 1.2.4.1). Catalysed by pyruvate dehydrogenase E1 component: aceE (OY559_01515).
(2) 2-(alpha-Hydroxyethyl)thiamine diphosphate + Enzyme N6-(lipoyl)lysine <=> [Dihydrolipoyllysine-residue acetyltransferase] S-acetyldihydrolipoyllysine + Thiamin diphosphate (R03270, EC 1.2.4.1). Catalysed by pyruvate dehydrogenase E1 component: aceE.
(3) [Dihydrolipoyllysine-residue acetyltransferase] S-acetyldihydrolipoyllysine => Acetyl-CoA + Enzyme N6-(dihydrolipoyl)lysine. Acetyl-CoA + Enzyme N6-(dihydrolipoyl)lysine <=> CoA + [Dihydrolipoyllysine-residue acetyltransferase] S-acetyldihydrolipoyllysine (R02569, EC 2.3.1.12). Catalysed by pyruvate dehydrogenase E2 component (dihydrolipoyllysine-residue acetyltransferase): OY559_18205.
Alternative to steps 1-3: Pyruvate => Acetyl-CoA. Pyruvate + CoA + NAD+ <=> Acetyl-CoA + CO2 + NADH + H+ (R00209, EC 1.2.1.104). Catalysed by pyruvate dehydrogenase E1 component: aceE; dihydrolipoyl dehydrogenase: lpdA (OY559_08870), lpdA (OY559_18200); pyruvate dehydrogenase E2 component (dihydrolipoyllysine-residue acetyltransferase): OY559_18205.
(4) Enzyme N6-(dihydrolipoyl)lysine <=> Enzyme N6-(lipoyl)lysine. Enzyme N6-(dihydrolipoyl)lysine + NAD+ <=> Enzyme N6-(lipoyl)lysine + NADH + H+ (R07618, EC 1.8.1.4). Catalysed by dihydrolipoyl dehydrogenase: lpdA.

Lipoic acid biosynthesis, plants and bacteria, octanoyl-ACP => dihydrolipoyl-E2/H (module M00881, complete in this genome)
(1) Octanoyl-[acp] => [Lipoyl-carrier protein E2]-N6-octanoyl-L-lysine. Octanoyl-[acp] + Lipoyl-carrier protein E2 <=> [Lipoyl-carrier protein E2]-N6-octanoyl-L-lysine + Acyl-carrier protein (R12427, EC 2.3.1.181). Catalysed by lipoyl(octanoyl) transferase: lipB (OY559_02545).
(2) [Lipoyl-carrier protein E2]-N6-octanoyl-L-lysine => Enzyme N6-(dihydrolipoyl)lysine. [Lipoyl-carrier protein E2]-N6-octanoyl-L-lysine + [Fe-S] cluster scaffold protein carrying a [4Fe-4S]2+ cluster + 2 S-Adenosyl-L-methionine + 2 Reduced [2Fe-2S] ferredoxin + 8 H+ <=> Enzyme N6-(dihydrolipoyl)lysine + [Fe-S] cluster scaffold protein + 2 Hydrogen sulfide + 4 Fe2+ + 2 L-Methionine + 2 5'-Deoxyadenosine + 2 Oxidized [2Fe-2S] ferredoxin (R12423, EC 2.8.1.8). Catalysed by lipoyl synthase: lipA (OY559_17155).
(3) From the substrate of step 1: Octanoyl-[acp] => [Glycine cleavage system H]-N6-octanoyl-L-lysine. Octanoyl-[acp] + Glycine cleavage system H <=> [Glycine cleavage system H]-N6-octanoyl-L-lysine + Acyl-carrier protein (R12428, EC 2.3.1.181). Catalysed by lipoyl(octanoyl) transferase: lipB.
(4) [Glycine cleavage system H]-N6-octanoyl-L-lysine => Dihydrolipoylprotein. [Glycine cleavage system H]-N6-octanoyl-L-lysine + [Fe-S] cluster scaffold protein carrying a [4Fe-4S]2+ cluster + 2 S-Adenosyl-L-methionine + 2 Reduced [2Fe-2S] ferredoxin + 8 H+ <=> Dihydrolipoylprotein + [Fe-S] cluster scaffold protein + 2 Hydrogen sulfide + 4 Fe2+ + 2 L-Methionine + 2 5'-Deoxyadenosine + 2 Oxidized [2Fe-2S] ferredoxin (R12424, EC 2.8.1.8). Catalysed by lipoyl synthase: lipA.

Glycine cleavage system (module M00621, complete in this genome)
(1) Glycine + Lipoylprotein <=> [Protein]-S8-aminomethyldihydrolipoyllysine + CO2 (R03425, EC 1.4.4.2). Catalysed by glycine cleavage system P protein (glycine dehydrogenase): gcvP (OY559_05985).
(2) [Protein]-S8-aminomethyldihydrolipoyllysine + Tetrahydrofolate <=> Dihydrolipoylprotein + 5,10-Methylenetetrahydrofolate + Ammonia (R04125, EC 2.1.2.10). Catalysed by glycine cleavage system T protein (aminomethyltransferase): gcvT (OY559_03985).
(3) Dihydrolipoylprotein <=> Lipoylprotein. Dihydrolipoylprotein + NAD+ <=> Lipoylprotein + NADH + H+ (R03815, EC 1.8.1.4). Catalysed by dihydrolipoyl dehydrogenase: lpdA.
(4) From the substrate of step 2: Glycine + Tetrahydrofolate => Ammonia + 5,10-Methylenetetrahydrofolate. Glycine + Tetrahydrofolate + NAD+ <=> 5,10-Methylenetetrahydrofolate + Ammonia + CO2 + NADH + H+ (R01221, EC 1.4.1.27). Catalysed by glycine cleavage system P protein (glycine dehydrogenase): gcvP; dihydrolipoyl dehydrogenase: lpdA; glycine cleavage system T protein (aminomethyltransferase): gcvT; glycine cleavage system H protein: gcvH (OY559_03990).

Further reactions
Links Enzyme N6-(dihydrolipoyl)lysine + 2-Methylpropanoyl-CoA and [Dihydrolipoyllysine-residue (2-methylpropanoyl)transferase] S-(2-methylpropanoyl)dihydrolipoyllysine. 2-Methylpropanoyl-CoA + Enzyme N6-(dihydrolipoyl)lysine <=> CoA + [Dihydrolipoyllysine-residue (2-methylpropanoyl)transferase] S-(2-methylpropanoyl)dihydrolipoyllysine (R02662, EC 2.3.1.168). Catalysed by 2-oxoisovalerate dehydrogenase E2 component (dihydrolipoyl transacylase): OY559_03135.
Links Enzyme N6-(dihydrolipoyl)lysine + (S)-2-Methylbutanoyl-CoA and [Dihydrolipoyllysine-residue (2-methylpropanoyl)transferase] S-(2-methylbutanoyl)dihydrolipoyllysine. (S)-2-Methylbutanoyl-CoA + Enzyme N6-(dihydrolipoyl)lysine <=> CoA + [Dihydrolipoyllysine-residue (2-methylpropanoyl)transferase] S-(2-methylbutanoyl)dihydrolipoyllysine (R03174, EC 2.3.1.168). Catalysed by 2-oxoisovalerate dehydrogenase E2 component (dihydrolipoyl transacylase): OY559_03135.
Links Enzyme N6-(dihydrolipoyl)lysine + 3-Methylbutanoyl-CoA and [Dihydrolipoyllysine-residue (2-methylpropanoyl)transferase] S-(3-methylbutanoyl)dihydrolipoyllysine. 3-Methylbutanoyl-CoA + Enzyme N6-(dihydrolipoyl)lysine <=> CoA + [Dihydrolipoyllysine-residue (2-methylpropanoyl)transferase] S-(3-methylbutanoyl)dihydrolipoyllysine (R04097, EC 2.3.1.168). Catalysed by 2-oxoisovalerate dehydrogenase E2 component (dihydrolipoyl transacylase): OY559_03135.
2-Oxoglutarate + Thiamin diphosphate => 3-Carboxy-1-hydroxypropyl-ThPP. 2-Oxoglutarate + Thiamin diphosphate <=> 3-Carboxy-1-hydroxypropyl-ThPP + CO2 (R00621, EC 1.2.4.2). Catalysed by 2-oxoglutarate dehydrogenase E1 component: OY559_08880.
3-Carboxy-1-hydroxypropyl-ThPP + Enzyme N6-(lipoyl)lysine <=> [Dihydrolipoyllysine-residue succinyltransferase] S-succinyldihydrolipoyllysine + Thiamin diphosphate (R03316, EC 1.2.4.2). Catalysed by 2-oxoglutarate dehydrogenase E1 component: OY559_08880.
Links Thiamin diphosphate + 3-Methyl-2-oxobutanoic acid and 2-Methyl-1-hydroxypropyl-ThPP. 3-Methyl-2-oxobutanoic acid + Thiamin diphosphate <=> 2-Methyl-1-hydroxypropyl-ThPP + CO2 (R07599, EC 1.2.4.4). Catalysed by 2-oxoisovalerate dehydrogenase E1 component subunit alpha: pdhA (OY559_03150); 2-oxoisovalerate dehydrogenase E1 component subunit beta: OY559_03145; 2-oxoisovalerate dehydrogenase E1 component: OY559_12130.
Links 2-Methyl-1-hydroxypropyl-ThPP + Enzyme N6-(lipoyl)lysine and Thiamin diphosphate + [Dihydrolipoyllysine-residue (2-methylpropanoyl)transferase] S-(2-methylpropanoyl)dihydrolipoyllysine. 2-Methyl-1-hydroxypropyl-ThPP + Enzyme N6-(lipoyl)lysine <=> [Dihydrolipoyllysine-residue (2-methylpropanoyl)transferase] S-(2-methylpropanoyl)dihydrolipoyllysine + Thiamin diphosphate (R07600, EC 1.2.4.4). Catalysed by 2-oxoisovalerate dehydrogenase E1 component subunit alpha: pdhA; 2-oxoisovalerate dehydrogenase E1 component subunit beta: OY559_03145; 2-oxoisovalerate dehydrogenase E1 component: OY559_12130.
Links Thiamin diphosphate + 4-Methyl-2-oxopentanoate and 3-Methyl-1-hydroxybutyl-ThPP. 4-Methyl-2-oxopentanoate + Thiamin diphosphate <=> 3-Methyl-1-hydroxybutyl-ThPP + CO2 (R07601, EC 1.2.4.4). Catalysed by 2-oxoisovalerate dehydrogenase E1 component subunit alpha: pdhA; 2-oxoisovalerate dehydrogenase E1 component subunit beta: OY559_03145; 2-oxoisovalerate dehydrogenase E1 component: OY559_12130.
Links 3-Methyl-1-hydroxybutyl-ThPP + Enzyme N6-(lipoyl)lysine and Thiamin diphosphate + [Dihydrolipoyllysine-residue (2-methylpropanoyl)transferase] S-(3-methylbutanoyl)dihydrolipoyllysine. 3-Methyl-1-hydroxybutyl-ThPP + Enzyme N6-(lipoyl)lysine <=> [Dihydrolipoyllysine-residue (2-methylpropanoyl)transferase] S-(3-methylbutanoyl)dihydrolipoyllysine + Thiamin diphosphate (R07602, EC 1.2.4.4). Catalysed by 2-oxoisovalerate dehydrogenase E1 component subunit alpha: pdhA; 2-oxoisovalerate dehydrogenase E1 component subunit beta: OY559_03145; 2-oxoisovalerate dehydrogenase E1 component: OY559_12130.
Links Thiamin diphosphate + (S)-3-Methyl-2-oxopentanoic acid and 2-Methyl-1-hydroxybutyl-ThPP. (S)-3-Methyl-2-oxopentanoic acid + Thiamin diphosphate <=> 2-Methyl-1-hydroxybutyl-ThPP + CO2 (R07603, EC 1.2.4.4). Catalysed by 2-oxoisovalerate dehydrogenase E1 component subunit alpha: pdhA; 2-oxoisovalerate dehydrogenase E1 component subunit beta: OY559_03145; 2-oxoisovalerate dehydrogenase E1 component: OY559_12130.
Links 2-Methyl-1-hydroxybutyl-ThPP + Enzyme N6-(lipoyl)lysine and Thiamin diphosphate + [Dihydrolipoyllysine-residue (2-methylpropanoyl)transferase] S-(2-methylbutanoyl)dihydrolipoyllysine. 2-Methyl-1-hydroxybutyl-ThPP + Enzyme N6-(lipoyl)lysine <=> [Dihydrolipoyllysine-residue (2-methylpropanoyl)transferase] S-(2-methylbutanoyl)dihydrolipoyllysine + Thiamin diphosphate (R07604, EC 1.2.4.4). Catalysed by 2-oxoisovalerate dehydrogenase E1 component subunit alpha: pdhA; 2-oxoisovalerate dehydrogenase E1 component subunit beta: OY559_03145; 2-oxoisovalerate dehydrogenase E1 component: OY559_12130.
[Dihydrolipoyllysine-residue succinyltransferase] S-glutaryldihydrolipoyllysine => Enzyme N6-(dihydrolipoyl)lysine + Glutaryl-CoA. Glutaryl-CoA + Enzyme N6-(dihydrolipoyl)lysine <=> CoA + [Dihydrolipoyllysine-residue succinyltransferase] S-glutaryldihydrolipoyllysine (R02571, EC 2.3.1.61). Catalysed by 2-oxoglutarate dehydrogenase E2 component (dihydrolipoamide succinyltransferase): sucB (OY559_08875).
[Dihydrolipoyllysine-residue succinyltransferase] S-succinyldihydrolipoyllysine => Succinyl-CoA + Enzyme N6-(dihydrolipoyl)lysine. Succinyl-CoA + Enzyme N6-(dihydrolipoyl)lysine <=> CoA + [Dihydrolipoyllysine-residue succinyltransferase] S-succinyldihydrolipoyllysine (R02570, EC 2.3.1.61). Catalysed by 2-oxoglutarate dehydrogenase E2 component (dihydrolipoamide succinyltransferase): sucB.

Modules complete in this genome
Glycine cleavage system (M00621)
Pyruvate oxidation, pyruvate => acetyl-CoA (M00307)
Lipoic acid biosynthesis, plants and bacteria, octanoyl-ACP => dihydrolipoyl-E2/H (M00881)
